EMBL GEMs Bradyrhizobium icense LMTR 13: Amino Acid Metabolism
Organism: Bradyrhizobium icense LMTR 13
7 reactions and 6 genes.
The model file names no subsystems; reactions are grouped by the subsystem or pathway that their identifiers have in BiGG, VMH, KEGG or MetaCyc, so a group may be only a fragment of its pathway.

1. L-alanine dehydrogenase, EC 1.4.1.1
   L-Alanine + H2O + NAD+ → H+ + NADH + Ammonium + Pyruvate  (cytosol)
   Genes: WP_065730048.1 or WP_065730276.1

2. Citramalate synthase
   Acetyl-CoA + H2O + Pyruvate → CoA + H+ + Citramalate  (cytosol)
   Genes: WP_065728511.1

3. Citramalate dehydratase
   Citramalate ⇌ H2O + Citraconate  (cytosol)

4. 3-methylmalate hydratase, EC 4.2.1.35
   H2O + Citraconate ⇌ D-erythro-3-Methylmalate  (cytosol)

5. 3-methylmalate dehydrogenase, EC 1.1.1
   NAD+ + D-erythro-3-Methylmalate → H+ + NADH + 2-methyl-3-oxosuccinate  (cytosol)
   Genes: WP_065730793.1

6. 2-methyl-3-oxosuccinate decarboxylation, EC 4.1.1.3
   H+ + 2-methyl-3-oxosuccinate → 2-Oxobutanoate + CO2  (cytosol)
   Genes: none (spontaneous)

7. Ornithine transacetylase, EC 2.3.1.35
   N2-Acetyl-L-ornithine + L-Glutamate ⇌ N-Acetyl-L-glutamate + Ornithine  (cytosol)
   Genes: WP_065730259.1 or WP_065732328.1

Genes: WP_065730793.1, WP_065730048.1, WP_065730276.1, WP_065728511.1, WP_065730259.1, WP_065732328.1